Organism: Gemmobacter lutimaris. Proteins placed by automatic annotation (unreviewed entries).

Member: D-alanine--D-alanine ligase (EC 6.3.2.4). Genes: ddl (D2N39_09965, A0A398BTG9)
  2 D-alanine + ATP = D-alanyl-D-alanine + ADP + phosphate + H(+) [RHEA:11224]
Member: UDP-N-acetylmuramate dehydrogenase (EC 1.3.1.98). Genes: murB (D2N39_09960, A0A398BWA5)
  UDP-N-acetyl-alpha-D-muramate + NADP(+) = UDP-N-acetyl-3-O-(1-carboxyvinyl)-alpha-D-glucosamine + NADPH + H(+) [RHEA:12248]
Member: glutamate racemase (EC 5.1.1.3). Genes: murI (D2N39_13580, A0A398BS57)
  L-glutamate = D-glutamate [RHEA:12813]
Member: UDP-N-acetylmuramoyl-L-alanine--D-glutamate ligase (EC 6.3.2.9). Genes: murD (D2N39_17150, A0A398BRQ6)
  UDP-N-acetyl-alpha-D-muramoyl-L-alanine + D-glutamate + ATP = UDP-N-acetyl-alpha-D-muramoyl-L-alanyl-D-glutamate + ADP + phosphate + H(+) [RHEA:16429]
Member: UDP-N-acetylglucosamine 1-carboxyvinyltransferase (EC 2.5.1.7). Genes: murA (D2N39_06420, A0A398BUN9)
  phosphoenolpyruvate + UDP-N-acetyl-alpha-D-glucosamine = UDP-N-acetyl-3-O-(1-carboxyvinyl)-alpha-D-glucosamine + phosphate [RHEA:18681]
Member: UDP-N-acetylmuramate--L-alanine ligase (EC 6.3.2.8). Genes: murC (D2N39_17135, A0A398BRH2)
  UDP-N-acetyl-alpha-D-muramate + L-alanine + ATP = UDP-N-acetyl-alpha-D-muramoyl-L-alanine + ADP + phosphate + H(+) [RHEA:23372]
Member: UDP-N-acetylmuramoyl-L-alanyl-D-glutamate--2,6-diaminopimelate ligase (EC 6.3.2.13). Genes: murE (D2N39_17170, A0A398BTH2)
  UDP-N-acetyl-alpha-D-muramoyl-L-alanyl-D-glutamate + meso-2,6-diaminopimelate + ATP = UDP-N-acetyl-alpha-D-muramoyl-L-alanyl-gamma-D-glutamyl-meso-2,6-diaminopimelate + ADP + phosphate + H(+) [RHEA:23676]
Member: peptidoglycan glycosyltransferase (EC 2.4.99.28). Genes: mtgA (D2N39_19930, A0A398BNE0), rodA (D2N39_08995, A0A398BQM4), pbpC (D2N39_07140, A0A398BRN0), D2N39_04815 (A0A398BVP6), D2N39_01210 (A0A398C009)
  [GlcNAc-(1->4)-Mur2Ac(oyl-L-Ala-gamma-D-Glu-L-Lys-D-Ala-D-Ala)](n)-di-trans,octa-cis-undecaprenyl diphosphate + beta-D-GlcNAc-(1->4)-Mur2Ac(oyl-L-Ala-gamma-D-Glu-L-Lys-D-Ala-D-Ala)-di-trans,octa-cis-undecaprenyl diphosphate = [GlcNAc-(1->4)-Mur2Ac(oyl-L-Ala-gamma-D-Glu-L-Lys-D-Ala-D-Ala)](n+1)-di-trans,octa-cis-undecaprenyl diphosphate + di-trans,octa-cis-undecaprenyl diphosphate + H(+) [RHEA:23708]
Member: UDP-N-acetylmuramoyl-tripeptide--D-alanyl-D-alanine ligase (EC 6.3.2.10). Genes: murF (D2N39_17165, A0A398BJ28)
  D-alanyl-D-alanine + UDP-N-acetyl-alpha-D-muramoyl-L-alanyl-gamma-D-glutamyl-meso-2,6-diaminopimelate + ATP = UDP-N-acetyl-alpha-D-muramoyl-L-alanyl-gamma-D-glutamyl-meso-2,6-diaminopimeloyl-D-alanyl-D-alanine + ADP + phosphate + H(+) [RHEA:28374]
Member: phospho-N-acetylmuramoyl-pentapeptide-transferase (EC 2.7.8.13). Genes: mraY (D2N39_17160, A0A398BLG3)
  UDP-N-acetyl-alpha-D-muramoyl-L-alanyl-gamma-D-glutamyl-meso-2,6-diaminopimeloyl-D-alanyl-D-alanine + di-trans,octa-cis-undecaprenyl phosphate = di-trans,octa-cis-undecaprenyl diphospho-N-acetyl-alpha-D-muramoyl-L-alanyl-D-glutamyl-meso-2,6-diaminopimeloyl-D-alanyl-D-alanine + UMP [RHEA:28386]
Member: undecaprenyldiphospho-muramoylpentapeptide beta-N-acetylglucosaminyltransferase (EC 2.4.1.227). Genes: murG (D2N39_17140, A0A398BNF6)
  di-trans,octa-cis-undecaprenyl diphospho-N-acetyl-alpha-D-muramoyl-L-alanyl-D-glutamyl-meso-2,6-diaminopimeloyl-D-alanyl-D-alanine + UDP-N-acetyl-alpha-D-glucosamine = di-trans,octa-cis-undecaprenyl diphospho-[N-acetyl-alpha-D-glucosaminyl-(1->4)]-N-acetyl-alpha-D-muramoyl-L-alanyl-D-glutamyl-meso-2,6-diaminopimeloyl-D-alanyl-D-alanine + UDP + H(+) [RHEA:31227]
Other members. Genes: D2N39_15360 (A0A398BKC9), D2N39_10795 (A0A398BM05), murJ (D2N39_17520, A0A398BTF0), D2N39_10810 (A0A398BTY5), D2N39_15350 (A0A398BUJ4), D2N39_01740 (A0A398BW41), D2N39_01845 (A0A398BW53), D2N39_00065 (A0A398C1N8)

Pathway: peptidoglycan biosynthesis (cell wall biogenesis) in Gemmobacter lutimaris.
